Pathway: Integrin signaling - Aedes albopictus (Asian tiger mosquito)
KEGG pathway aalb04518
Organism: Aedes albopictus (Asian tiger mosquito) (Eukaryotes > Animals > Insects > Diptera)
The steps and any description are KEGG's general ones. This genome's genes are matched to them by orthology.

[Interactions and regulation (reference wiring, genes placed by orthology)]
- wb group (wb, LanA, LanB2, 115257068 [LAMA1_2], 115259388 [LAMA1_2], 109409658 [LAMC1]) activates mys/109422018 [ITGB1].
- Col4a1 group (Col4a1, vkg, 109421144 [COL2A], 109417703 [COL4A], 109417704 [COL4A], 109418207 [COL4A], 115253783 [COL4A], 115255505 [COL4A], 115255506 [COL4A], 115258133 [COL4A], 109426653 [COL9A], 115265272 [COL9A], 115265277 [COL9A]) activates mys/109422018 [ITGB1].
- wb group activates mys/109422018 [ITGB1].
- Col4a1 group activates mys/109422018 [ITGB1].
- wb group activates mys/109422018 [ITGB1].
- 115255865 [THBS2S] activates mys/109422018 [ITGB1].
- wb group activates mys/109422018 [ITGB1].
- 115255865 [THBS2S] activates mys/109422018 [ITGB1].
- Col4a1 group activates mys/109422018 [ITGB1].
- Col4a1 group activates mys/109422018 [ITGB1].
- wb group activates the complex of mys/109422018 [ITGB1] + mew.
- 115255865 [THBS2S] activates mys/109422018 [ITGB1].
- vkg group (Col4a1, vkg, wb, LanA, LanB2, 109421144 [COL2A], 109417703 [COL4A], 109417704 [COL4A], 109418207 [COL4A], 115253783 [COL4A], 115255505 [COL4A], 115255506 [COL4A], 115258133 [COL4A], 109426653 [COL9A], 115265272 [COL9A], 115265277 [COL9A], 115255865 [THBS2S], 115257068 [LAMA1_2], 115259388 [LAMA1_2], 109409658 [LAMC1]) activates the complex of mys/109422018 [ITGB1] + mew.
- The complex of mys/109422018 [ITGB1] + mew activates cher group (cher, jbug, 109425672 [FLNA], 115253838 [FLNA]), rhea, Vinc/115258167 [VCL], Pax, Fit1/109405949 [FERMT2], the complex of parvin/109399948 [PARV] + stck + Ilk, Fak and Src64B.
- Pax activates 109397804 [ACTB_G1] group (109397804 [ACTB_G1], 109401543 [ACTB_G1], 109401546 [ACTB_G1], 109401547 [ACTB_G1], 109401551 [ACTB_G1], 109404004 [ACTB_G1], 109405344 [ACTB_G1], 109408752 [ACTB_G1], 109412623 [ACTB_G1], 109412625 [ACTB_G1], 109412626 [ACTB_G1], 109426671 [ACTB_G1], 109432056 [ACTB_G1], 109432057 [ACTB_G1], 109432714 [ACTB_G1], 115253654 [ACTB_G1], 115264648 [ACTB_G1], 115264649 [ACTB_G1], 115264650 [ACTB_G1], 115264653 [ACTB_G1], 115264654 [ACTB_G1], 115264655 [ACTB_G1], 115267287 [ACTB_G1], 115269457 [ACTB_G1]).
- Vinc/115258167 [VCL] activates 109397804 [ACTB_G1] group.
- rhea activates 109397804 [ACTB_G1] group.
- cher group activates 109397804 [ACTB_G1] group.
- The complex of parvin/109399948 [PARV] + stck + Ilk activates 109397804 [ACTB_G1] group.
- Src64B activates Pi3K21B/109397596 [PIK3CA_B_D].
- Pi3K21B/109397596 [PIK3CA_B_D] indirectly activates Akt.
- Akt activates Tor by phosphorylation.
- Fak activates Pi3K21B/109397596 [PIK3CA_B_D].
- Ilk inhibits sgg by phosphorylation.
- Ilk activates Akt by phosphorylation.
- RhoL group (RhoL, Mtl, 109409984 [RAC1], 109414726 [RAC1], 109414740 [RAC1], 109420207 [RAC1], 109423128 [RAC1], 109426838 [RAC1], 109427278 [RAC1], 115253428 [RAC1]) indirectly activates 109397804 [ACTB_G1] group.
- Cdc42/109418402 [CDC42] indirectly activates 109397804 [ACTB_G1] group.
- Egfr group (Egfr, Pvr, 109427537 [EGFR], 109415159 [FLT1]) binds dock/109433263 [NCK2].
- dock/109433263 [NCK2] binds stck.

[Genes]
- 109421144: collagen alpha-1(I) chain-like [K19719]
- 109417703: collagen alpha-1(IV) chain [K06237]
- 109417704: LOW QUALITY PROTEIN: collagen alpha-1(IV) chain [K06237]
- 109418207: LOW QUALITY PROTEIN: collagen alpha-5(IV) chain-like [K06237]
- Col4a1 (115253661): collagen alpha-1(IV) chain-like [K06237]
- 115253783: collagen alpha-1(IV) chain-like [K06237]
- vkg (115255343): collagen alpha-5(IV) chain-like [K06237]
- 115255505: collagen alpha-1(IV) chain-like [K06237]
- 115255506: collagen alpha-5(IV) chain-like [K06237]
- 115258133: collagen alpha-5(IV) chain-like [K06237]
- 109426653: collagen alpha-1(IV) chain-like [K08131]
- 115265272: LOW QUALITY PROTEIN: collagen alpha-1(IV) chain-like [K08131]
- 115265277: collagen alpha-1(IV) chain-like [K08131]
- wb (109432877): laminin subunit alpha-1-like isoform X1 [K05637]
- 115257068: LOW QUALITY PROTEIN: laminin subunit alpha-1-like [K05637]
- 115259388: laminin subunit alpha-1-like [K05637]
- LanA (109423873): laminin subunit alpha [K06240]
- 109409658: laminin subunit gamma-1 [K05635]
- LanB2 (115265366): LOW QUALITY PROTEIN: laminin subunit gamma-1-like [K05635]
- 109422018: integrin beta-PS isoform X1 [K05719]
- mys (115256515): integrin beta-PS-like isoform X1 [K05719]
- 115255865: cartilage oligomeric matrix protein-like [K04659]
- mew (109427696): integrin alpha-PS1 isoform X1 [K06583]
- cher (109400433): LOW QUALITY PROTEIN: filamin-A [K04437]
- jbug (109415818): filamin-B isoform X1 [K04437]
- 109425672: LOW QUALITY PROTEIN: filamin-A-like [K04437]
- 115253838: filamin-B-like isoform X1 [K04437]
- rhea (109418124): talin-2 isoform X1 [K06271]
- Pax (109414139): paxillin-like isoform X1 [K05760]
- Vinc (109419650): vinculin-like [K05700]
- 115258167: LOW QUALITY PROTEIN: vinculin-like [K05700]
- 109405949: LOW QUALITY PROTEIN: unc-112-related protein-like [K17083]
- Fit1 (109406923): unc-112-related protein [K17083]
- 109399948: beta-parvin [K06275]
- parvin (115267078): beta-parvin-like [K06275]
- Ilk (109400747): integrin-linked protein kinase [K06272; EC 2.7.11.1]
- stck (109432154): LIM and senescent cell antigen-like-containing domain protein 1 isoform X1 [K23354]
- 109397804: actin-5C [K05692]
- 109401543: actin-1-like [K05692]
- 109401546: actin-1 [K05692]
- 109401547: actin, indirect flight muscle isoform X1 [K05692]
- 109401551: actin, muscle-type A2-like [K05692]
- 109404004: actin-87E [K05692]
- 109405344: actin-5C [K05692]
- 109408752: actin, muscle-type A2-like [K05692]
- 109412623: actin-1-like [K05692]
- 109412625: actin, indirect flight muscle-like isoform X1 [K05692]
- 109412626: actin-1 [K05692]
- 109426671: LOW QUALITY PROTEIN: actin, muscle [K05692]
- 109432056: actin-87E [K05692]
- 109432057: actin-87E-like [K05692]
- 109432714: actin, muscle-type A2-like [K05692]
- 115253654: actin-5C [K05692]
- 115264648: actin, indirect flight muscle-like isoform X1 [K05692]
- 115264649: actin-1-like [K05692]
- 115264650: actin-1 [K05692]
- 115264653: actin-1-like [K05692]
- 115264654: actin, muscle-type A2-like [K05692]
- 115264655: actin, muscle-type A2-like [K05692]
- 115267287: actin, muscle [K05692]
- 115269457: actin-1 [K05692]
- 109409984: ras-related protein Rac1 [K04392]
- 109414726: ras-like GTP-binding protein RhoL [K04392]
- 109414740: ras-like GTP-binding protein RhoL [K04392]
- RhoL (109415072): ras-like GTP-binding protein RhoL [K04392]
- Mtl (109419263): ras-related C3 botulinum toxin substrate 1-like [K04392]
- 109420207: ras-related protein Rac1 [K04392]
- 109423128: ras-related C3 botulinum toxin substrate 1 [K04392]
- 109426838: rac-like GTP-binding protein RHO1 [K04392]
- 109427278: rac-like GTP-binding protein RAC13 [K04392]
- 115253428: ras-related protein Rac1 [K04392]
- 109418402: cdc42 homolog [K04393]
- Cdc42 (109426117): cdc42 homolog [K04393]
- sgg (109415782): protein kinase shaggy isoform X1 [K03083; EC 2.7.11.26]
- 109426400: G1/S-specific cyclin-D2 [K10151]
- 109428421: G1/S-specific cyclin-D2-like [K10151]
- 109430528: LOW QUALITY PROTEIN: G1/S-specific cyclin-D2 [K10151]
- Akt (109401058): RAC serine/threonine-protein kinase [K04456; EC 2.7.11.1]
- Tor (109429896): serine/threonine-protein kinase Tor [K07203; EC 2.7.11.1]
- Fak (109401644): uncharacterized protein LOC109401644 isoform X1 [K05725; EC 2.7.10.2]
- Src64B (109399285): tyrosine-protein kinase Src64B [K05704; EC 2.7.10.2]
- 109397596: phosphatidylinositol 4,5-bisphosphate 3-kinase catalytic subunit beta isoform [K00922; EC 2.7.1.153]
- Pi3K21B (109409609): uncharacterized protein LOC109409609 isoform X1 [K02649]
- 109427537: LOW QUALITY PROTEIN: epidermal growth factor receptor [K04361; EC 2.7.10.1]
- Egfr (115266987): LOW QUALITY PROTEIN: epidermal growth factor receptor-like [K04361; EC 2.7.10.1]
- 109415159: vascular endothelial growth factor receptor 1-like isoform X1 [K05096; EC 2.7.10.1]
- Pvr (109417728): vascular endothelial growth factor receptor 1 isoform X1 [K05096; EC 2.7.10.1]
- dock (109424435): cytoplasmic protein NCK1-like [K19862]
- 109433263: cytoplasmic protein NCK1 [K19862]
